A KEGG organism pathway
Organism: Pseudomonas wenzhouensis (Prokaryotes > Bacteria > other Gammaproteobacteria > Pseudomonas)
Projected from a reference pathway through KEGG orthologs, so not all of it need apply to this organism.

Reaction sequence 1:
Step 1: Phosphoenolpyruvate + D-Erythrose 4-phosphate => 2-Dehydro-3-deoxy-D-arabino-heptonate 7-phosphate. Phosphoenolpyruvate + D-Erythrose 4-phosphate + H2O <=> 2-Dehydro-3-deoxy-D-arabino-heptonate 7-phosphate + Orthophosphate (R01826, EC 2.5.1.54). Catalysed by 3-deoxy-7-phosphoheptulonate synthase: J7655_07730, J7655_10340, J7655_10605.
Step 2: 2-Dehydro-3-deoxy-D-arabino-heptonate 7-phosphate => 3-Dehydroquinate. 2-Dehydro-3-deoxy-D-arabino-heptonate 7-phosphate <=> 3-Dehydroquinate + Orthophosphate (R03083, EC 4.2.3.4). Catalysed by 3-dehydroquinate synthase: aroB (J7655_02780).
Step 3: 3-Dehydroquinate <=> 3-Dehydroshikimate. 3-Dehydroquinate <=> 3-Dehydroshikimate + H2O (R03084, EC 4.2.1.10). Catalysed by 3-dehydroquinate dehydratase II: aroQ (J7655_03545), aroQ (J7655_17720).
Step 4: 3-Dehydroshikimate <=> Shikimate. Shikimate + NADP+ <=> 3-Dehydroshikimate + NADPH + H+ (R02413, EC 1.1.1.25). Catalysed by shikimate dehydrogenase: aroE (J7655_00405).
Step 5: Shikimate => Shikimate 3-phosphate. ATP + Shikimate <=> ADP + Shikimate 3-phosphate (R02412, EC 2.7.1.71). Catalysed by shikimate kinase: aroK (J7655_02775).
Step 6: Shikimate 3-phosphate <=> 5-O-(1-Carboxyvinyl)-3-phosphoshikimate. Phosphoenolpyruvate + Shikimate 3-phosphate <=> Orthophosphate + 5-O-(1-Carboxyvinyl)-3-phosphoshikimate (R03460, EC 2.5.1.19). Catalysed by cyclohexadieny/prephenate dehydrogenase / 3-phosphoshikimate 1-carboxyvinyltransferase: J7655_08175.
Step 7: 5-O-(1-Carboxyvinyl)-3-phosphoshikimate => Chorismate. 5-O-(1-Carboxyvinyl)-3-phosphoshikimate <=> Chorismate + Orthophosphate (R01714, EC 4.2.3.5). Catalysed by chorismate synthase: aroC (J7655_09130).

Reaction sequence 2:
Step 1: Chorismate => Anthranilate. Chorismate + Ammonia <=> Anthranilate + Pyruvate + H2O (R00985, EC 4.1.3.27). Catalysed by anthranilate synthase component I: J7655_18635; anthranilate synthase component II: J7655_18600. Alternatively: Chorismate + L-Glutamine <=> Anthranilate + Pyruvate + L-Glutamate (R00986, EC 4.1.3.27). Catalysed by anthranilate synthase component I: J7655_18635; anthranilate synthase component II: J7655_18600.
Step 2: Anthranilate <=> N-(5-Phospho-D-ribosyl)anthranilate. N-(5-Phospho-D-ribosyl)anthranilate + Diphosphate <=> Anthranilate + 5-Phospho-alpha-D-ribose 1-diphosphate (R01073, EC 2.4.2.18). Catalysed by anthranilate phosphoribosyltransferase: trpD (J7655_18595).
Step 3: N-(5-Phospho-D-ribosyl)anthranilate <=> 1-(2-Carboxyphenylamino)-1-deoxy-D-ribulose 5-phosphate (R03509, EC 5.3.1.24). Catalysed by phosphoribosylanthranilate isomerase: J7655_12520.
Step 4: 1-(2-Carboxyphenylamino)-1-deoxy-D-ribulose 5-phosphate <=> Indoleglycerol phosphate. 1-(2-Carboxyphenylamino)-1-deoxy-D-ribulose 5-phosphate <=> Indoleglycerol phosphate + CO2 + H2O (R03508, EC 4.1.1.48). Catalysed by indole-3-glycerol phosphate synthase: trpC (J7655_18590).
Step 5: Indoleglycerol phosphate <=> L-Tryptophan. L-Serine + Indoleglycerol phosphate <=> L-Tryptophan + D-Glyceraldehyde 3-phosphate + H2O (R02722, EC 4.2.1.20). Catalysed by tryptophan synthase alpha chain: trpA (J7655_00315); tryptophan synthase beta chain: trpB (J7655_00320).

Reaction sequence 3:
Step 1: Chorismate <=> Prephenate (R01715, EC 5.4.99.5). Catalysed by chorismate mutase / prephenate dehydratase: pheA (J7655_08160).
Step 2: Prephenate => Phenylpyruvate. Prephenate <=> Phenylpyruvate + H2O + CO2 (R01373, EC 4.2.1.51). Catalysed by chorismate mutase / prephenate dehydratase: pheA.
Step 3: Phenylpyruvate <=> L-Phenylalanine. L-Phenylalanine + 2-Oxoglutarate <=> Phenylpyruvate + L-Glutamate (R00694, EC 2.6.1.1, 2.6.1.57, 2.6.1.9). Catalysed by aspartate aminotransferase: J7655_06935; histidinol-phosphate aminotransferase: J7655_04170, J7655_08170; aromatic-amino-acid transaminase: J7655_08380.

Reaction sequence 4:
Step 1: Chorismate <=> Prephenate. Reaction R01715 (pheA), as in step 1 of reaction sequence 3.
Step 2: Prephenate => L-Arogenate. Oxaloacetate + L-Arogenate <=> L-Aspartate + Prephenate (R01731, EC 2.6.1.57). Catalysed by aromatic-amino-acid transaminase: J7655_08380.
Step 3: L-Arogenate => L-Tyrosine. L-Arogenate + NAD+ <=> L-Tyrosine + CO2 + NADH + H+ (R00732, EC 1.3.1.43). Catalysed by cyclohexadieny/prephenate dehydrogenase / 3-phosphoshikimate 1-carboxyvinyltransferase: J7655_08175.

Reaction sequence 5:
Step 1: Chorismate <=> Prephenate. Reaction R01715 (pheA), as in step 1 of reaction sequence 3.
Step 2: Prephenate <=> 3-(4-Hydroxyphenyl)pyruvate. Prephenate + NAD+ <=> 3-(4-Hydroxyphenyl)pyruvate + CO2 + NADH + H+ (R01728, EC 1.3.1.12). Catalysed by cyclohexadieny/prephenate dehydrogenase / 3-phosphoshikimate 1-carboxyvinyltransferase: J7655_08175.
Step 3: 3-(4-Hydroxyphenyl)pyruvate <=> L-Tyrosine. L-Tyrosine + 2-Oxoglutarate <=> 3-(4-Hydroxyphenyl)pyruvate + L-Glutamate (R00734, EC 2.6.1.1, 2.6.1.57, 2.6.1.9). Catalysed by aspartate aminotransferase: J7655_06935; histidinol-phosphate aminotransferase: J7655_04170, J7655_08170; aromatic-amino-acid transaminase: J7655_08380.

Further reactions:
- L-Arogenate => L-Phenylalanine. L-Arogenate <=> L-Phenylalanine + H2O + CO2 (R00691, EC 4.2.1.51). Catalysed by chorismate mutase / prephenate dehydratase: pheA.
- 3-Dehydroshikimate => 3,4-Dihydroxybenzoate. 3-Dehydroshikimate <=> 3,4-Dihydroxybenzoate + H2O (R01627, EC 4.2.1.118). Catalysed by 3-dehydroshikimate dehydratase: J7655_17765.
- Shikimate <=> 3-Dehydroshikimate. Shikimate + NAD+ <=> 3-Dehydroshikimate + NADH + H+ (R06847, EC 1.1.1.24). Catalysed by quinate/shikimate dehydrogenase (NAD+): J7655_17725.
- Indoleglycerol phosphate <=> Indole. Indoleglycerol phosphate <=> Indole + D-Glyceraldehyde 3-phosphate (R02340, EC 4.2.1.20). Catalysed by tryptophan synthase alpha chain: trpA; tryptophan synthase beta chain: trpB.
- Indole => L-Tryptophan. L-Serine + Indole <=> L-Tryptophan + H2O (R00674, EC 4.2.1.20). Catalysed by tryptophan synthase alpha chain: trpA; tryptophan synthase beta chain: trpB.
- L-Phenylalanine => L-Tyrosine. Tetrahydrobiopterin + L-Phenylalanine + Oxygen <=> Dihydrobiopterin + L-Tyrosine + H2O (R01795, EC 1.14.16.1). Catalysed by phenylalanine-4-hydroxylase: J7655_06945.
- Quinate <=> 3-Dehydroquinate. Quinate + NAD+ <=> 3-Dehydroquinate + NADH + H+ (R01872, EC 1.1.1.24). Catalysed by quinate/shikimate dehydrogenase (NAD+): J7655_17725.

Compounds on the reference map, across all species:
Phosphoenolpyruvate; L-Tryptophan; L-Phenylalanine; L-Tyrosine; Anthranilate; 5-Phospho-alpha-D-ribose 1-diphosphate; Phenylpyruvate; 3,4-Dihydroxybenzoate; Chorismate; Prephenate; D-Erythrose 4-phosphate; Quinate; D-Fructose 1,6-bisphosphate; L-Aspartate 4-semialdehyde; Indole; Shikimate; 3-Hydroxybenzoate; L-Arogenate; 3-Dehydroquinate; D-Fructose 1-phosphate; 3-(4-Hydroxyphenyl)pyruvate; 5-O-(1-Carboxyvinyl)-3-phosphoshikimate; 1-(2-Carboxyphenylamino)-1-deoxy-D-ribulose 5-phosphate; 3-Dehydroshikimate; Shikimate 3-phosphate; Indoleglycerol phosphate; N-(5-Phospho-D-ribosyl)anthranilate; 2-Dehydro-3-deoxy-D-arabino-heptonate 7-phosphate; 6-Deoxy-5-ketofructose 1-phosphate; 2-Amino-3,7-dideoxy-D-threo-hept-6-ulosonic acid; L-Homophenylalanine; 2-Oxo-4-phenylbutyric acid; 2-Benzylmalic acid; 3-Benzylmalic acid; (4R,5R)-4,5-Dihydroxycyclohexa-1(6),2-diene-1-carboxylate

Name of this pathway: Phenylalanine, tyrosine and tryptophan biosynthesis - Pseudomonas wenzhouensis
KEGG pathway pwz00400
Class: Metabolism > Amino acid metabolism

Modules complete in this genome:
- Shikimate pathway, phosphoenolpyruvate + erythrose-4P => chorismate (M00022)
- Tryptophan biosynthesis, chorismate => tryptophan (M00023)
- Phenylalanine biosynthesis, chorismate => phenylpyruvate => phenylalanine (M00024)
- Tyrosine biosynthesis, chorismate => arogenate => tyrosine (M00040)

Related pathways:
- Glycolysis / Gluconeogenesis; Pentose phosphate pathway; Ubiquinone and other terpenoid-quinone biosynthesis; Tyrosine metabolism; Phenylalanine metabolism; Benzoate degradation; Tryptophan metabolism; Carbon fixation by Calvin cycle; Folate biosynthesis
